Clusters of the STRING functional association network
Organism: Lactuca sativa
Each line gives the genes, then the name.

LSAT_5X40941, LSAT_5X151981, LSAT_2X39740, LSAT_2X39940, LSAT_0X13620, LSAT_8X110480, LSAT_6X17041, LSAT_7X28840, LSAT_1X114920, MLO-5, MLO-6, LSAT_8X61000, LSAT_3X136200, LSAT_3X102421, LSAT_5X43401, LSAT_7X82860, MLO-13, LSAT_0X36301, LSAT_8X104261, LSAT_5X87621 -> Mixed, incl. Diacylglycerol kinase, and Long-chain-alcohol oxidase
LSAT_5X40941, LSAT_5X151981, LSAT_0X13620, LSAT_8X110480, LSAT_7X28840, LSAT_1X114920, MLO-5, MLO-6, LSAT_3X136200, LSAT_3X102421, LSAT_5X43401, LSAT_7X82860, MLO-13, LSAT_0X36301, LSAT_8X104261 -> Diacylglycerol kinase, and Annexin
LSAT_5X40941, LSAT_5X151981, LSAT_0X13620, LSAT_8X110480, LSAT_7X28840, MLO-5, MLO-6, LSAT_7X82860, MLO-13, LSAT_8X104261 -> Diacylglycerol kinase, and Calmodulin-binding
LSAT_5X151981, LSAT_8X110480, MLO-5, MLO-13, LSAT_8X104261 -> Calmodulin-binding, and Golgi transport complex
LSAT_1X114920, LSAT_3X136200, LSAT_3X102421, LSAT_5X43401, LSAT_0X36301 -> Annexin, and Diacylglycerol kinase
LSAT_2X39740, LSAT_2X39940, LSAT_6X17041, LSAT_8X61000, LSAT_5X87621 -> Long-chain-alcohol oxidase, and Diacylglycerol kinase, accessory domain
LSAT_7X95300, LSAT_4X75321, LSAT_1X47181, LSAT_5X161440, LSAT_9X45901 -> U4 snRNA 3-end processing
LSAT_2X128640, LSAT_6X43221, LSAT_7X68000, LSAT_6X91860, LSAT_1X112160, LSAT_5X3340, LSAT_0X15481, LSAT_5X91421, LSAT_1X64300, LSAT_1X75941, LSAT_1X75961, LSAT_3X101560, LSAT_8X115941, LSAT_0X44280, LSAT_7X113720, LSAT_9X63360, LSAT_7X25241, LSAT_6X108840, LSAT_9X30301, LSAT_6X91761, LSAT_3X6660, LSAT_8X123201, LSAT_1X59001, LSAT_6X79881, LSAT_2X59281, LSAT_3X99980, LSAT_8X83721, LSAT_9X117900, LSAT_2X74281, LSAT_5X8141, LSAT_8X90900, LSAT_1X79240, LSAT_5X22460, LSAT_3X13280, LSAT_3X13220, LSAT_2X114861, LSAT_9X70660, LSAT_6X38381, LSAT_0X10661, LSAT_2X121440, LSAT_6X87460, LSAT_2X121480, LSAT_6X5661, LSAT_2X80040, LSAT_2X79980, LSAT_0X20781, LSAT_2X98541, LSAT_8X16141, LSAT_1X67400, LSAT_6X16260 -> Aquaporin-like
LSAT_2X128640, LSAT_6X43221, LSAT_7X68000, LSAT_6X91860, LSAT_1X112160, LSAT_5X3340, LSAT_0X15481, LSAT_5X91421, LSAT_1X64300, LSAT_1X75941, LSAT_1X75961, LSAT_3X101560, LSAT_8X115941, LSAT_7X113720, LSAT_6X108840, LSAT_9X30301, LSAT_6X91761, LSAT_3X6660, LSAT_8X123201, LSAT_1X59001, LSAT_6X79881, LSAT_2X59281, LSAT_3X99980, LSAT_8X83721, LSAT_9X117900, LSAT_2X74281, LSAT_5X8141, LSAT_8X90900, LSAT_5X22460, LSAT_3X13280, LSAT_3X13220, LSAT_2X114861, LSAT_9X70660, LSAT_6X38381, LSAT_0X10661, LSAT_2X121440, LSAT_6X87460, LSAT_6X5661, LSAT_2X80040, LSAT_2X79980, LSAT_0X20781, LSAT_2X98541, LSAT_1X67400, LSAT_6X16260 -> Aquaporin-like, and Glycerophosphoryl diester phosphodiesterase family
LSAT_2X128640, LSAT_6X43221, LSAT_7X68000, LSAT_1X112160, LSAT_5X3340, LSAT_0X15481, LSAT_5X91421, LSAT_1X64300, LSAT_1X75941, LSAT_1X75961, LSAT_3X101560, LSAT_8X115941, LSAT_7X113720, LSAT_6X108840, LSAT_9X30301, LSAT_6X91761, LSAT_8X123201, LSAT_1X59001, LSAT_6X79881, LSAT_2X59281, LSAT_3X99980, LSAT_8X83721, LSAT_9X117900, LSAT_2X74281, LSAT_5X8141, LSAT_8X90900, LSAT_5X22460, LSAT_3X13280, LSAT_2X114861, LSAT_9X70660, LSAT_6X38381, LSAT_0X10661, LSAT_2X121440, LSAT_6X87460, LSAT_2X80040, LSAT_2X79980, LSAT_0X20781, LSAT_2X98541, LSAT_1X67400 -> Aquaporin-like, and Glycerophosphoryl diester phosphodiesterase family
LSAT_2X128640, LSAT_6X43221, LSAT_7X68000, LSAT_1X112160, LSAT_5X3340, LSAT_0X15481, LSAT_5X91421, LSAT_1X64300, LSAT_1X75941, LSAT_1X75961, LSAT_8X115941, LSAT_7X113720, LSAT_6X108840, LSAT_9X30301, LSAT_8X123201, LSAT_6X79881, LSAT_2X59281, LSAT_8X83721, LSAT_9X117900, LSAT_2X74281, LSAT_5X8141, LSAT_8X90900, LSAT_5X22460, LSAT_3X13280, LSAT_2X114861, LSAT_9X70660, LSAT_0X10661, LSAT_2X121440, LSAT_6X87460, LSAT_2X80040, LSAT_2X79980, LSAT_2X98541, LSAT_1X67400 -> Aquaporin-like, and Glycerophospholipid catabolism
LSAT_2X128640, LSAT_6X43221, LSAT_7X68000, LSAT_5X3340, LSAT_0X15481, LSAT_5X91421, LSAT_1X64300, LSAT_8X115941, LSAT_7X113720, LSAT_6X108840, LSAT_9X30301, LSAT_8X123201, LSAT_2X59281, LSAT_8X83721, LSAT_9X117900, LSAT_2X74281, LSAT_5X8141, LSAT_8X90900, LSAT_5X22460, LSAT_3X13280, LSAT_2X114861, LSAT_0X10661, LSAT_2X121440, LSAT_6X87460, LSAT_2X79980, LSAT_2X98541 -> Aquaporin-like, and Glycerophospholipid catabolism
LSAT_2X128640, LSAT_6X43221, LSAT_7X68000, LSAT_5X3340, LSAT_0X15481, LSAT_5X91421, LSAT_1X64300, LSAT_8X115941, LSAT_6X108840, LSAT_8X123201, LSAT_2X59281, LSAT_8X83721, LSAT_9X117900, LSAT_2X74281, LSAT_8X90900, LSAT_5X22460, LSAT_3X13280, LSAT_2X114861, LSAT_2X121440, LSAT_6X87460 -> Major intrinsic protein, conserved site, and Glycerophospholipid catabolism
LSAT_2X128640, LSAT_6X43221, LSAT_5X3340, LSAT_0X15481, LSAT_8X115941, LSAT_6X108840, LSAT_2X59281, LSAT_9X117900, LSAT_8X90900, LSAT_5X22460, LSAT_2X114861, LSAT_6X87460 -> Mixed, incl. Glycerophospholipid catabolism, and Aquaporin SIP1-1/2-like
LSAT_0X15481, LSAT_8X115941, LSAT_6X108840, LSAT_9X117900, LSAT_5X22460 -> Regulation of transposition, and Glycerophospholipid catabolism
LSAT_2X128640, LSAT_6X43221, LSAT_2X59281, LSAT_8X90900, LSAT_6X87460 -> Aquaporin SIP1-1/2-like, and Major intrinsic protein, conserved site
LSAT_1X112160, LSAT_1X75941, LSAT_1X75961, LSAT_6X79881, LSAT_9X70660, LSAT_2X80040, LSAT_1X67400 -> Major intrinsic protein, conserved site
LSAT_9X88381, LSAT_4X57920, LSAT_5X167600, LSAT_3X34581, LSAT_7X28260, LSAT_6X73440, KATNA1, LSAT_8X47020, LSAT_4X55580, LSAT_3X81641, KATNA1-2, LSAT_7X19941, LSAT_5X118781 -> Microtubule severing
LSAT_3X34581, LSAT_6X73440, KATNA1, LSAT_8X47020, KATNA1-2, LSAT_7X19941, LSAT_5X118781 -> Microtubule severing
LSAT_1X48880, LSAT_4X183140, LSAT_6X17980, LSAT_2X109001, LSAT_2X108920 -> Mixed, incl. Exine, and Domain with 2 conserved Trp (W) residues
LSAT_2X77221, LSAT_8X54720, LSAT_4X75160, LSAT_4X13080, LSAT_8X45240, LSAT_8X45320, LSAT_1X28461, LSAT_5X13160, LSAT_9X70200, LSAT_4X12941, LSAT_4X12981, LSAT_8X153841, LSAT_8X90101, LSAT_5X14761, LSAT_4X148240, LSAT_6X68860 -> Coenzyme A biosynthesis
LSAT_2X77221, LSAT_8X54720, LSAT_4X75160, LSAT_1X28461, LSAT_5X13160, LSAT_9X70200, LSAT_8X153841, LSAT_8X90101, LSAT_5X14761, LSAT_4X148240, LSAT_6X68860 -> Coenzyme A biosynthetic process
LSAT_4X75160, LSAT_5X13160, LSAT_9X70200, LSAT_8X153841, LSAT_8X90101, LSAT_6X68860 -> Coenzyme A biosynthetic process
LSAT_5X22340, LSAT_9X65040, LSAT_1X19840, LSAT_4X124580, LSAT_1X14641, LSAT_2X118260 -> Positive regulation of organ growth, and Aspartic peptidase, active site
LSAT_5X37300, LSAT_6X45380, LSAT_6X43581, LSAT_5X73260, LSAT_8X53660, LSAT_6X60441, LSAT_7X86981, LSAT_1X221, LSAT_4X18400, LSAT_8X106740, LSAT_3X140500, LSAT_5X157681, LSAT_5X150720, LSAT_5X154461, LSAT_9X101981, LSAT_3X49900, LSAT_5X149621, LSAT_5X97060, LSAT_6X2821, LSAT_1X63341, LSAT_1X63320, LSAT_1X62361, LSAT_1X63521, LSAT_1X62501, LSAT_6X22140, LSAT_9X33520, LSAT_9X35380, LSAT_5X64880, LSAT_6X8860, LSAT_7X31501, LSAT_9X19241, LSAT_5X26101, LSAT_2X91541, LSAT_6X66781, LSAT_9X50321, LSAT_9X50301, LSAT_8X11680, LSAT_8X79761, LSAT_3X22660, LSAT_1X17000, LSAT_3X71601, LSAT_7X56360, LSAT_8X45940, LSAT_1X105261, LSAT_5X120740, LSAT_6X94980, LSAT_4X4881, LSAT_5X31560, LSAT_8X89940, LSAT_4X177141, LSAT_1X6181, LSAT_8X98361, LSAT_0X15821, LSAT_8X4661, LSAT_7X94901, LSAT_2X124580, LSAT_6X15161, LSAT_8X94481, LSAT_2X15461, LSAT_2X15441 -> Mixed, incl. Nitrate assimilation, and Ammonia transport
LSAT_6X45380, LSAT_6X43581, LSAT_8X53660, LSAT_7X86981, LSAT_4X18400, LSAT_8X106740, LSAT_5X157681, LSAT_9X101981, LSAT_3X49900, LSAT_5X149621, LSAT_6X2821, LSAT_1X63341, LSAT_1X63320, LSAT_1X62361, LSAT_1X63521, LSAT_1X62501, LSAT_6X22140, LSAT_5X64880, LSAT_6X8860, LSAT_9X19241, LSAT_2X91541, LSAT_6X66781, LSAT_8X79761, LSAT_3X71601, LSAT_7X56360, LSAT_5X120740, LSAT_4X4881, LSAT_5X31560, LSAT_1X6181, LSAT_0X15821, LSAT_7X94901, LSAT_6X15161, LSAT_8X94481, LSAT_2X15461, LSAT_2X15441 -> Nitrate assimilation, and Ammonia transport
LSAT_5X157681, LSAT_9X101981, LSAT_5X149621, LSAT_6X2821, LSAT_6X22140, LSAT_5X64880, LSAT_6X8860, LSAT_9X19241, LSAT_6X66781, LSAT_3X71601, LSAT_7X56360, LSAT_5X120740, LSAT_5X31560, LSAT_1X6181, LSAT_6X15161, LSAT_2X15461 -> Ammonia transport, and Terpene catabolic process
LSAT_5X149621, LSAT_6X22140, LSAT_5X64880, LSAT_6X66781, LSAT_5X120740, LSAT_1X6181, LSAT_6X15161, LSAT_2X15461 -> Ammonia transport, and Terpene catabolic process
LSAT_5X157681, LSAT_6X2821, LSAT_6X8860, LSAT_9X19241, LSAT_3X71601, LSAT_7X56360 -> Ammonium transporter, conserved site, and Protein NLP, PB1 domain
LSAT_6X45380, LSAT_6X43581, LSAT_8X53660, LSAT_7X86981, LSAT_8X106740, LSAT_3X49900, LSAT_1X63341, LSAT_1X63320, LSAT_1X62361, LSAT_1X63521, LSAT_1X62501, LSAT_2X91541, LSAT_4X4881, LSAT_0X15821, LSAT_7X94901, LSAT_8X94481 -> Nitrate transporter, and Nitrate reductase NADH dependent
LSAT_6X45380, LSAT_6X43581, LSAT_8X53660, LSAT_7X86981, LSAT_8X106740, LSAT_3X49900, LSAT_1X62361, LSAT_1X63521, LSAT_2X91541, LSAT_4X4881, LSAT_7X94901 -> Nitrate transporter, and Nitrate reductase NADH dependent
LSAT_7X86981, LSAT_8X106740, LSAT_2X91541, LSAT_4X4881, LSAT_7X94901 -> Nitrate reductase NADH dependent, and Ferredoxin-nitrite reductase activity
LSAT_5X73260, LSAT_6X60441, LSAT_1X221, LSAT_3X140500, LSAT_5X150720, LSAT_5X154461, LSAT_5X97060, LSAT_9X33520, LSAT_9X35380, LSAT_7X31501, LSAT_9X50321, LSAT_9X50301, LSAT_3X22660, LSAT_1X17000, LSAT_8X45940, LSAT_1X105261, LSAT_6X94980, LSAT_8X89940, LSAT_4X177141, LSAT_8X98361, LSAT_8X4661 -> Cytochrome b5, heme-binding site, and Oxidoreductase FAD-binding domain
LSAT_5X73260, LSAT_6X60441, LSAT_1X221, LSAT_3X140500, LSAT_5X154461, LSAT_5X97060, LSAT_9X35380, LSAT_7X31501, LSAT_9X50301, LSAT_3X22660, LSAT_8X45940, LSAT_6X94980, LSAT_8X89940, LSAT_4X177141, LSAT_8X4661 -> Cytochrome b5, heme-binding site, and Oxidoreductase FAD-binding domain
LSAT_5X73260, LSAT_1X221, LSAT_3X140500, LSAT_5X154461, LSAT_5X97060, LSAT_9X35380, LSAT_8X45940, LSAT_8X89940, LSAT_4X177141, LSAT_8X4661 -> Oxidoreductase FAD-binding domain, and Cytochrome b5, heme-binding site
LSAT_5X73260, LSAT_5X154461, LSAT_5X97060, LSAT_8X45940, LSAT_4X177141 -> Oxidoreductase FAD-binding domain, and Establishment of cell polarity
LSAT_6X60441, LSAT_7X31501, LSAT_9X50301, LSAT_3X22660, LSAT_6X94980 -> Mixed, incl. Alkane biosynthetic process, and Fatty acid alpha-hydroxylase activity
LSAT_3X68420, LSAT_8X154301, LSAT_1X129161, LSAT_4X65500, LSAT_4X65480, LSAT_9X48081 -> Ski complex, and U5 snRNA 3-end processing
LSAT_5X150720, LSAT_9X33520, LSAT_1X17000, LSAT_1X105261, LSAT_8X98361 -> MOSC domain, and Cytochrome b5, heme-binding site
LSAT_5X71300, LSAT_4X541, LSAT_5X12541, LSAT_3X30780, LSAT_7X35440 -> Ribosome associated membrane protein RAMP4, and HR-like lesion-inducer
